GDP-L-fucose biosynthesis via de novo pathway in Roseovarius albus

Class: Nucleotide-sugar biosynthesis. Proteins placed by automatic annotation (unreviewed entries).

Sub-pathway: GDP-L-fucose from GDP-alpha-D-mannose
Step 2 of 2: GDP-L-fucose synthase (EC 1.1.1.271). Genes: fcl (ROA7450_00998, A0A1X6YNB6)
  GDP-beta-L-fucose + NADP(+) = GDP-4-dehydro-alpha-D-rhamnose + NADPH + H(+) [RHEA:18885]
